Pentose phosphate pathway in Desulfurococcus mucosus DSM 2162
Subsystem of KBase model GCF_000186365.1, a genome-scale metabolic model of Desulfurococcus mucosus DSM 2162. It holds 7 reactions and 6 genes.
The model file names no subsystems; reactions are grouped by the subsystem or pathway that their identifiers have in BiGG, VMH, KEGG or MetaCyc, so a group may be only a fragment of its pathway.

reaction | equation | compartment | EC | gene rule | PMID
ATP:D-ribose 5-phosphotransferase | ATP + D-Ribose <-> ADP + H+ + ribose-5-phosphate | cytosol | 2.7.1.15 | DESMU_RS01850 and DESMU_RS04485 | -
D-ribose-5-phosphate aldose-ketose-isomerase | ribose-5-phosphate <-> D-Ribulose5-phosphate | cytosol | 5.3.1.6 | rpiA | -
D-arabino-hex-3-ulose-6-phosphate formaldehyde-lyase (D-ribulose-5-phosphate-forming) | Formaldehyde + D-Ribulose5-phosphate <-> D-arabino-6-Phospho-hex-3-ulose | cytosol | 4.1.2.43 | DESMU_RS00785 | -
ATP:D-ribose-5-phosphate diphosphotransferase | ATP + ribose-5-phosphate <-> AMP + H+ + PRPP | cytosol | 2.7.6.1 | prs | -
2-deoxy-D-ribose-5-phosphate acetaldehyde-lyase (D-glyceraldehyde-3-phosphate-forming) | deoxyribose-5-phosphate <-> Acetaldehyde + Glyceraldehyde3-phosphate | cytosol | 4.1.2.4 | deoC | -
Deoxyribokinase | ADP + H+ + deoxyribose-5-phosphate <-> ATP + Thyminose | cytosol | 2.7.1.15 | DESMU_RS01850 and DESMU_RS04485 | -
sedoheptulose-7-phosphate:D-glyceraldehyde-3-phosphate glyceronetransferase | D-fructose-6-phosphate + D-Erythrose4-phosphate -> Glyceraldehyde3-phosphate + Sedoheptulose7-phosphate | cytosol | 2.2.1.2 | - | -

Genes: rpiA, DESMU_RS01850, DESMU_RS04485, DESMU_RS00785, deoC, prs